Pathway: Hippo signaling pathway - multiple species - Astyanax mexicanus (Mexican tetra)
KEGG pathway amex04392
Organism: Astyanax mexicanus (Mexican tetra) (Eukaryotes > Animals > Fishes > Characiformes)
Derived from the reference map by orthology, which does not show that the pathway is active here.
Class: Environmental Information Processing > Signal transduction

Hippo signaling pathways control diverse aspects of cell proliferation, survival, and morphogenesis in eukaryotes. The core organization of these networks is conserved over a billion years of evolution, with related forms described in animals and fungi. In Drosophila and mammals, Hippo/MST co-operate with Mats/Mob1 and Salvador/WW45 to activate Warts/LATS, which negatively regulates Yorkie/YAP. Yorkie/YAP interact with Scalloped/TEAD to promote gene transcriptions and control organ size through the balance between cell proliferation and apoptosis. In C. elegans, WTS-1 YAP-1 EGL-44 axis is conserved and regulates thermotolerance and healthy lifespan. In S. cerevisiae, the LATS-related Dbf2 or Dbf20 kinase in complex with Mob1 controls mitotic exit and cytokinesis, and the Hippo/MST family of kinases, STE-20, modulates Tec1, the putative yeast TEAD ortholog.

[Interactions and regulation (reference wiring, genes placed by orthology)]
- dchs1b/dchs2/dchs1a indirectly activates the complex of wwc1 + nf2a/nf2b + frmd6/103038312 [FRMD1]/zgc:172136.
- rassf1/103042507 [RASSF1] activates stk3.
- stk3 activates lats2/lats1 and mob1a/mob1ba/mob1bb by phosphorylation.
- lats2/lats1 inhibits yap1/wwtr1 by phosphorylation.
- rassf6 inhibits stk3.
- 103041322 [CSNK1E] indirectly activates the complex of wwc1 + nf2a/nf2b + frmd6/103038312 [FRMD1]/zgc:172136.
- wwc1 indirectly activates the complex of sav1 + stk3.
- rassf2a/rassf2b/rassf4a inhibits stk3.
- lats2/lats1 inhibits yap1 by phosphorylation.
- ajuba/limd1a/103025707 [AJUBA] inhibits sav1 and lats2/lats1.
- yap1/wwtr1 binds tead1a group (tead1a, tead1b, tead3b, 103024360 [TEAD]).
- dchs1b/dchs2/dchs1a indirectly activates the complex of wwc1 + nf2a/nf2b.
- 103041322 [CSNK1E] indirectly activates the complex of wwc1 + nf2a/nf2b.
- wwc1 indirectly activates the complex of sav1 + stk3.
- yap1 binds tead1a group.
- lats2/lats1 inhibits yap1.
- pak1 indirectly activates tead1a group.

[Genes]
- pak1 (103037975): serine/threonine-protein kinase PAK 1 [K04409; EC 2.7.11.1]
- stk3 (103027492): serine/threonine-protein kinase 3 [K04412]
- mob1a (103031464): MOB kinase activator 1 [K06685]
- mob1ba (103036920): MOB kinase activator 1 [K06685]
- mob1bb (103043555): MOB kinase activator 1 [K06685]
- lats2 (103025207): serine/threonine-protein kinase LATS1/2 [K08791; EC 2.7.11.1]
- lats1 (103046698): serine/threonine-protein kinase LATS1/2 [K08791; EC 2.7.11.1]
- 103041322: casein kinase I [K08960; EC 2.7.11.1]
- tead1a (103024231): transcriptional enhancer factor [K09448]
- 103024360: transcriptional enhancer factor [K09448]
- tead1b (103039007): transcriptional enhancer factor [K09448]
- tead3b (103042642): transcriptional enhancer factor [K09448]
- rassf1 (103033109): Ras association domain-containing protein 1 [K09850]
- 103042507: Ras association domain-containing protein 1 [K09850]
- rassf2a (103022464): Ras association domain-containing protein 2/4 [K09851]
- rassf2b (103025819): Ras association domain-containing protein 2/4 [K09851]
- rassf4a (103031396): Ras association domain-containing protein 2/4 [K09851]
- rassf6 (103047765): Ras association domain-containing protein 6 [K09854]
- dchs1b (103027380): protocadherin-16/23 [K16507]
- dchs2 (103042545): protocadherin-16/23 [K16507]
- dchs1a (103046929): protocadherin-16/23 [K16507]
- ajuba (103024444): LIM domain-containing protein ajuba [K16682]
- 103025707: Wilms tumor protein 1-interacting protein homolog [K16682]
- limd1a (103029777): LIM domain-containing protein 1 isoform X1 [K16682]
- nf2a (103036819): merlin isoform X1 [K16684]
- nf2b (103046695): merlin [K16684]
- wwc1 (103026399): protein KIBRA [K16685]
- sav1 (103025171): scaffold protein salvador [K16686]
- yap1 (103032802): transcriptional coactivator YAP1 [K16687]
- wwtr1 (103035471): WW domain-containing transcription regulator protein 1 [K16820]
- 103038312: FERM domain-containing protein 1 [K16821]
- zgc:172136 (103046077): FERM domain-containing protein 1 [K16821]
- frmd6 (103029599): FERM domain-containing protein 6 [K16822]
